Glycolysis in Adhaeribacter pallidiroseus

Class: Carbohydrate degradation. Proteins placed by automatic annotation (unreviewed entries).

Sub-pathway: D-glyceraldehyde 3-phosphate and glycerone phosphate from D-glucose
Step 2 of 4: glucose-6-phosphate isomerase (EC 5.3.1.9). Genes: pgi (AHMF7616_04623, A0A369QNS7)
  alpha-D-glucose 6-phosphate = beta-D-fructose 6-phosphate [RHEA:11816]
Step 3 of 4: 6-phosphofructokinase (EC 2.7.1.11). Genes: pfkA (AHMF7616_02788, A0A369QLQ7)
  beta-D-fructose 6-phosphate + ATP = beta-D-fructose 1,6-bisphosphate + ADP + H(+) [RHEA:16109]
Step 4 of 4: fructose-bisphosphate aldolase (EC 4.1.2.13). Genes: fbaA (AHMF7616_03408, A0A369QRG8)
  beta-D-fructose 1,6-bisphosphate = D-glyceraldehyde 3-phosphate + dihydroxyacetone phosphate [RHEA:14729]

Sub-pathway: D-glyceraldehyde 3-phosphate from glycerone phosphate
Step 1 of 1: triose-phosphate isomerase (EC 5.3.1.1). Genes: AHMF7616_05032 (A0A369QND7), AHMF7616_05033 (A0A369QQ16)
  D-glyceraldehyde 3-phosphate = dihydroxyacetone phosphate [RHEA:18585]

Sub-pathway: pyruvate from D-glyceraldehyde 3-phosphate
Step 2 of 5: phosphoglycerate kinase (EC 2.7.2.3). Genes: pgk (AHMF7616_02366, A0A369QNG0)
  (2R)-3-phosphoglycerate + ATP = (2R)-3-phospho-glyceroyl phosphate + ADP [RHEA:14801]
Step 3 of 5: phosphoglycerate mutase (2,3-diphosphoglycerate-dependent) (EC 5.4.2.11); phosphoglycerate mutase (2,3-diphosphoglycerate-independent) (EC 5.4.2.12). Genes: gpmI (AHMF7616_04401, A0A369QLH8)
  (2R)-2-phosphoglycerate = (2R)-3-phosphoglycerate [RHEA:15901]
Step 4 of 5: phosphopyruvate hydratase (EC 4.2.1.11). Genes: eno (AHMF7616_03350, A0A369QJ44)
  (2R)-2-phosphoglycerate = phosphoenolpyruvate + H2O [RHEA:10164]
Step 5 of 5: pyruvate kinase (EC 2.7.1.40). Genes: AHMF7616_02472 (A0A369QG21)
  pyruvate + ATP = phosphoenolpyruvate + ADP + H(+) [RHEA:18157]
